Hexose metabolism in Pseudomonas duriflava

Class: Carbohydrate metabolism. Proteins placed by automatic annotation (unreviewed entries).

Member: aldose 1-epimerase (EC 5.1.3.3). Genes: IQ22_04075 (A0A562PY02), IQ22_02683 (A0A562QBQ9)
  alpha-D-glucose = beta-D-glucose [RHEA:10264]
